A KEGG organism pathway
Organism: Arcobacter sp. L (Prokaryotes > Bacteria > Campylobacterota > Arcobacter)
Genes are placed on KEGG's reference pathway by orthology. The organism may not use every step.

[Reactions]
  5-Oxoproline => L-Glutamate. ATP + 5-Oxoproline + 2 H2O <=> ADP + Orthophosphate + L-Glutamate (R00251, EC 3.5.2.9). Catalysed by 5-oxoprolinase (ATP-hydrolysing) subunit A: ABLL_2010.
  Glutathione => Glutathione disulfide. Hydrogen peroxide + 2 Glutathione <=> Glutathione disulfide + 2 H2O (R00274, EC 1.11.1.9). Catalysed by glutathione peroxidase: ABLL_1013.
  Cys-Gly => Glycine + L-Cysteine. Cys-Gly + H2O <=> L-Cysteine + Glycine (R00899, EC 3.4.11.1, 3.4.13.-). Catalysed by leucyl aminopeptidase: ABLL_0831; dipeptidase D: ABLL_1634.
  R-S-Cysteinylglycine => S-Substituted L-cysteine + Glycine. R-S-Cysteinylglycine + H2O <=> S-Substituted L-cysteine + Glycine (R04951, EC 3.4.11.1, 3.4.13.-). Catalysed by leucyl aminopeptidase: ABLL_0831; dipeptidase D: ABLL_1634.
  NADP+ => NADPH. Isocitrate + NADP+ <=> 2-Oxoglutarate + CO2 + NADPH + H+ (R00267, EC 1.1.1.42). Catalysed by isocitrate dehydrogenase: ABLL_1391.
  Putrescine => Spermidine. S-Adenosylmethioninamine + Putrescine <=> 5'-Methylthioadenosine + Spermidine (R01920, EC 2.5.1.16). Catalysed by spermidine synthase: ABLL_0190.
  Cadaverine => Aminopropylcadaverine. S-Adenosylmethioninamine + Cadaverine <=> 5'-Methylthioadenosine + Aminopropylcadaverine (R08359, EC 2.5.1.16). Catalysed by spermidine synthase: ABLL_0190.

[Other genes on the map]
  [EC:3.4.13.-]

The pathway described above: Glutathione metabolism - Arcobacter sp. L
KEGG pathway arc00480
Class: Metabolism > Metabolism of other amino acids
